Organism: Kordia algicida OT-1. Proteins placed by automatic annotation (unreviewed entries).

Sub-pathway: thiamine diphosphate from thiamine phosphate
Step 1 of 1: thiamine-phosphate kinase (EC 2.7.4.16). Genes: thiL (KAOT1_18837, A9DNQ3)
  thiamine phosphate + ATP = thiamine diphosphate + ADP [RHEA:15913]

Pathway: thiamine diphosphate biosynthesis (cofactor biosynthesis) in Kordia algicida OT-1.
